Path2Models BMID000000141944: Geraniol degradation
Organism: Magnaporthe oryzae (strain 70-15 / ATCC MYA-4617 / FGSC 8958)
6 reactions and 4 genes.
The model assigns no subsystems; reactions are grouped by the KEGG pathway of their KEGG reaction, so a group may be only a fragment of its pathway. Arrows are two-way because the pipeline did not curate directions.

- 4 H(+) + acetate + 7-methyl-3-oxooct-6-enoyl-CoA OK <-> 4 H(+) + 3-hydroxy-3-(4-methylpent-3-en-1-yl)glutaryl-CoA(5-) in the intracellular. 3-hydroxy-3-(4-methylpent-3-en-1-yl)glutaryl-CoA acetate-lyase (7-methyl-3-oxooct-6-enoyl-CoA-forming) (EC 4.1.3.26, 4.1.3.4), encoded by MGG_09181.
- CoA + 7-methyl-3-oxooct-6-enoyl-CoA OK <-> acetyl-CoA(4-) + 5-methylhex-4-enoyl-CoA in the intracellular. 7-methyl-3-oxo-6-octenoyl-CoA:acetyl-CoA C-acyltransferase (EC 2.3.1.-, 2.3.1.16), encoded by MGG_09512.
- FADH2 + (2E)-5-methylhexa-2,4-dienoyl-CoA <-> 5-methylhex-4-enoyl-CoA + FAD in the intracellular. R08092 (EC 1.3.99.-), encoded by MGG_08690.
- CoA + 5-methyl-3-oxo-4-hexenoyl-CoA <-> acetyl-CoA(4-) + 3-methylbut-2-enoyl-CoA in the intracellular. 3-methylcrotonyl-CoA:acetyl-CoA C-acyltransferase (EC 2.3.1.16), encoded by MGG_09512.
- 2 H(+) + NADH(2-) + geranate <-> geranial + H2O + NAD(+) in the intracellular. R08086 (EC 1.2.1.-, 1.2.1.86), encoded by MGG_05814.
- H2O + (R)-(+)-citronellal + NAD(+) <-> H(+) + H(+) + NADH(2-) + citronellate in the intracellular. R08087 (EC 1.2.1.-), encoded by MGG_05814.

Genes: MGG_05814, MGG_09181, MGG_09512, MGG_08690